Organism: Actinomyces graevenitzii C83. Proteins placed by automatic annotation (unreviewed entries).

Sub-pathway: formate from pyruvate
Step 1 of 1: formate C-acetyltransferase (EC 2.3.1.54). Genes: HMPREF0045_00380 (G9PDA1)
  formate + acetyl-CoA = pyruvate + CoA [RHEA:11844]

Pathway: pyruvate fermentation (fermentation) in Actinomyces graevenitzii C83.
